One subsystem of EMBL GEMs Kribbella flavida DSM 17836, a genome-scale metabolic model of Kribbella flavida DSM 17836: 17 reactions and 10 genes.
The model file names no subsystems; reactions are grouped by the subsystem or pathway that their identifiers have in BiGG, VMH, KEGG or MetaCyc, so a group may be only a fragment of its pathway.

1. Aldehyde dehydrogenase  propanal  NAD
   H2O + Nicotinamide adenine dinucleotide + Propanal => 2 H+ + Nicotinamide adenine dinucleotide - reduced + Propionate (n-C3:0)  (cytosol)
   Genes: WP_012921775.1

2. Aldehyde dehydrogenase  aminoacetaldehyde  NAD
   H2O + Nicotinamide adenine dinucleotide + Aminoacetaldehyde => Glycine + H+ + Nicotinamide adenine dinucleotide - reduced  (cytosol)
   Genes: WP_012921775.1

3. Aldehyde dehydrogenase  hexanal  NAD, EC 1.2.1.3, 1.2.1.36, 1.2.1.48
   H2O + Nicotinamide adenine dinucleotide + Hexanal => 2 H+ + Hexanoate (n-C6:0) + Nicotinamide adenine dinucleotide - reduced  (cytosol)
   Genes: WP_012921775.1

4. Arabinose reductase, EC 1.1.1.2, 1.1.1.21
   L-Arabinose + H+ + Nicotinamide adenine dinucleotide phosphate - reduced <=> Nicotinamide adenine dinucleotide phosphate + L Arabinitol  (cytosol)
   Genes: WP_012924283.1

5. Beta glucosidase  cellobiose, EC 3.2.1.21, 3.2.1.74
   H2O + Cellobiose => 2 D-Glucose  (extracellular space)
   Genes: WP_012922836.1

6. Beta glucosidase  methyl alpha D glucoside, EC 3.2.1.21
   H2O + Alpha Methyl D glucoside => D-Glucose + Methanol  (extracellular space)
   Genes: WP_012922836.1

7. Beta glucosidase, EC 3.2.1.21
   H2O + Beta Methylglucoside => D-Glucose + Methanol  (extracellular space)
   Genes: WP_012922836.1

8. FORAMD, EC 3.5.1.49
   H2O + Formamide => Formate + Ammonium  (cytosol)
   Genes: WP_012924591.1

9. Glucarate dehydratase, EC 4.2.1.40
   D-Glucarate => H2O + 5 Dehydro 4 deoxy D glucarate  (cytosol)
   Genes: WP_012922538.1

10. 5 dehydro 4 deoxyglucarate aldolase, EC 4.1.2.20
   5 Dehydro 4 deoxy D glucarate => Pyruvate + 2 Hydroxy 3 oxopropanoate  (cytosol)

11. 2 hydroxy 3 oxopropionate reductase  NAD, EC 1.1.1, 1.1.1.60
   (R)-Glycerate + Nicotinamide adenine dinucleotide <=> H+ + Nicotinamide adenine dinucleotide - reduced + 2 Hydroxy 3 oxopropanoate  (cytosol)
   Genes: WP_083792872.1

12. Glyoxalate carboligase, EC 4.1.1.47
   2 Glyoxylate + H+ => CO2 + 2 Hydroxy 3 oxopropanoate  (cytosol)
   Genes: WP_012922275.1

13. Alpha N arabinofuranosidase
   3 H2O + Alpha L Arabinan => 3 L-Arabinose  (extracellular space)
   Genes: WP_012917731.1

14. Methyl cis aconitase
   2-Methylcitrate <=> Methylisocitrate  (cytosol)

15. Maltodextrin glucosidase  dextrin
   2 H2O + Dextrin => 2 D-Glucose  (cytosol)
   Genes: WP_012922115.1

16. B phosphoglucomutase, EC 5.4.2.6
   Beta D glucose 6 phosphate <=> Beta D Glucose 1 phosphate  (cytosol)

17. Salicin 6 phosphate glucohydrolase, EC 3.2.1.86
   H2O + Salicin 6-phosphate => D-Glucose 6-phosphate + 2 Hydroxymethyl phenol  (cytosol)
   Genes: WP_012918855.1

Subsystem: Carbohydrates and related molecules